Aminobenzoate degradation - Salipaludibacillus sp. LMS25
KEGG pathway slms00627
Organism: Salipaludibacillus sp. LMS25 (Prokaryotes > Bacteria > Bacilli > Salipaludibacillus)
The steps and any description are KEGG's general ones. This genome's genes are matched to them by orthology.
Class: Metabolism > Xenobiotics biodegradation and metabolism

## Reactions
Benzoyl phosphate => Benzoate. Benzoyl phosphate + H2O <=> Benzoate + Orthophosphate (R01421, EC 3.6.1.7). Catalysed by acylphosphatase: MM221_15255.
Phenol => 4-Hydroxybenzoate. 4-Hydroxybenzoate <=> Phenol + CO2 (R01238, EC 4.1.1.61). Catalysed by flavin prenyltransferase: MM221_19090.
3-Hydroxy-5-oxohexanoate => 3-Hydroxy-5-oxohexanoyl-CoA. 3-Hydroxy-5-oxohexanoate + Acetyl-CoA <=> 3-Hydroxy-5-oxohexanoyl-CoA + Acetate (R07832, EC 2.8.3.8). Catalysed by acetate CoA/acetoacetate CoA-transferase alpha subunit: MM221_13150; acetate CoA/acetoacetate CoA-transferase beta subunit: MM221_13155.

## Compounds on the reference map, across all species
Catechol; Anthranilate; Phenol; 4-Hydroxybenzoate; Benzoate; 2,3-Dihydroxybenzoate; 3,4-Dihydroxybenzoate; Benzaldehyde; Aniline; p-Benzoquinone; Benzoyl-CoA; Hydroquinone; 4-Aminobenzoate; 3-Hydroxyanthranilate; 4-Hydroxybenzaldehyde; 4-Hydroxy-3-methoxy-benzaldehyde; 4-Nitrophenol; Crotonoyl-CoA; 1,2,3-Trihydroxybenzene; (S)-3-Hydroxybutanoyl-CoA; Gallate; o-Methoxyphenol; (R)-Mandelate; (S)-Mandelate; 2-Aminophenol; alpha-Oxo-benzeneacetic acid; Phloroglucinol; 2-Maleylacetate; 4-Nitrocatechol; Anthraniloyl-CoA; 4-Hydroxyaniline; Hydroxylaminobenzene; Phenolic phosphate; Benzene-1,2,4-triol; 4-Hydroxybenzoyl-CoA; (S)-4-Hydroxymandelate; 4-Nitrophenyl phosphate; 4-Hydroxyphenylglyoxylate; 2-Pyrone-4,6-dicarboxylate; 2-Aminomuconate semialdehyde; (1E)-4-Oxobut-1-ene-1,2,4-tricarboxylate; 4-Carboxy-2-hydroxymuconate semialdehyde; 2-Amino-5-oxocyclohex-1-enecarbonyl-CoA; 3-O-Methylgallate; Benzoyl phosphate; Vanillyl alcohol; 4-Aminobenzenesulfonate; Terephthalate; Parathion; Aminoparathion; Paraoxon; Diethylthiophosphoric acid; Diethylphosphoric acid; Vanillate; 4-Carboxy-4'-sulfoazobenzene; 4-Sulfocatechol; 3-Sulfomuconate; 4-Sulfolactone; Dihydrophloroglucinol; Nitrobenzene; Nitrosobenzene; 2-Hydroxy-1,4-benzoquinone; (R)-Mandelamide; 1,4-Cyclohexanedione; Benzonitrile; Benzamide; Syringic acid; 3-Nitrophenol; 3-Hydroxyaminophenol; Aminohydroquinone; Phenylboronic acid; o-Nitrobenzoate; o-Hydroxylaminobenzoate; Cyclopropanecarboxylate; Cyclopropanecarboxyl-CoA; 3-Hydroxy-5-oxohexanoate; 3-Hydroxy-5-oxohexanoyl-CoA; Thiobenzamide; Thiobenzamide S-oxide; Thiobenzamide S,S-dioxide; 5-Carboxyvanillic acid; 4-Carboxy-2-hydroxy-6-methoxy-6-oxohexa-2,4-dienoate; 5,5'-Dehydrodivanillate; 2,2',3-Trihydroxy-3'-methoxy-5,5'-dicarboxybiphenyl; 4-[2-(5-Carboxy-2-hydroxy-3-methoxyphenyl)-2-oxoethylidene]-2-hydroxy-2-pentenedioate; 4-Aminocatechol; 4-Nitrobenzoate; 4-Hydroxylaminobenzoate

## Related pathways
Benzoate degradation; Tryptophan metabolism
